Organism: Magnolia biondii
Source: MapMan bin assignment (PLAZA 5.0)

Genes assigned to this bin (1):
- MBI05_g12567_MAGBIO

MapMan bin: Chromatin organisation > nucleosome remodeling > SWR1 chromatin remodeling complex > SWR1/NuA4-complexes shared module > component YAF9
Identifier: 12.4.4.7.2
Parent bin: Chromatin organisation > nucleosome remodeling > SWR1 chromatin remodeling complex > SWR1/NuA4-complexes shared module
